Pathway: Pyruvate metabolism - Ligilactobacillus salivarius CECT 5713
KEGG pathway lsi00620
Organism: Ligilactobacillus salivarius CECT 5713 (Prokaryotes > Bacteria > Bacilli > Ligilactobacillus)
Derived from the reference map by orthology, which does not show that the pathway is active here.
Class: Metabolism > Carbohydrate metabolism

Pyruvate oxidation, pyruvate => acetyl-CoA (module M00307, complete in this genome)
1. Pyruvate + Thiamin diphosphate => 2-(alpha-Hydroxyethyl)thiamine diphosphate. Pyruvate + Thiamin diphosphate <=> 2-(alpha-Hydroxyethyl)thiamine diphosphate + CO2 (R00014, EC 1.2.4.1). Catalysed by pyruvate dehydrogenase E1 component subunit alpha: acoA (HN6_00130); pyruvate dehydrogenase E1 component subunit beta: acoB (HN6_00131).
2. 2-(alpha-Hydroxyethyl)thiamine diphosphate + Enzyme N6-(lipoyl)lysine <=> [Dihydrolipoyllysine-residue acetyltransferase] S-acetyldihydrolipoyllysine + Thiamin diphosphate (R03270, EC 1.2.4.1). Catalysed by pyruvate dehydrogenase E1 component subunit alpha: acoA; pyruvate dehydrogenase E1 component subunit beta: acoB.
3. [Dihydrolipoyllysine-residue acetyltransferase] S-acetyldihydrolipoyllysine <=> Acetyl-CoA + Enzyme N6-(dihydrolipoyl)lysine. Acetyl-CoA + Enzyme N6-(dihydrolipoyl)lysine <=> CoA + [Dihydrolipoyllysine-residue acetyltransferase] S-acetyldihydrolipoyllysine (R02569, EC 2.3.1.12). Catalysed by pyruvate dehydrogenase E2 component (dihydrolipoyllysine-residue acetyltransferase): aceF (HN6_00132).
Alternative to steps 1-3: Pyruvate => Acetyl-CoA. Pyruvate + CoA + NAD+ <=> Acetyl-CoA + CO2 + NADH + H+ (R00209, EC 1.2.1.104). Catalysed by pyruvate dehydrogenase E1 component subunit alpha: acoA; pyruvate dehydrogenase E1 component subunit beta: acoB; dihydrolipoyl dehydrogenase: lpd (HN6_00133); pyruvate dehydrogenase E2 component (dihydrolipoyllysine-residue acetyltransferase): aceF.
4. Enzyme N6-(dihydrolipoyl)lysine <=> Enzyme N6-(lipoyl)lysine. Enzyme N6-(dihydrolipoyl)lysine + NAD+ <=> Enzyme N6-(lipoyl)lysine + NADH + H+ (R07618, EC 1.8.1.4). Catalysed by dihydrolipoyl dehydrogenase: lpd.

Phosphate acetyltransferase-acetate kinase pathway, acetyl-CoA => acetate (module M00579, complete in this genome)
1. Acetyl-CoA <=> Acetyl phosphate. Acetyl-CoA + Orthophosphate <=> CoA + Acetyl phosphate (R00230, EC 2.3.1.8). Catalysed by phosphate acetyltransferase: pta (HN6_00952).
2. Acetyl phosphate <=> Acetate. ATP + Acetate <=> ADP + Acetyl phosphate (R00315, EC 2.7.2.1). Catalysed by acetate kinase: ackA (HN6_00920), ackA (HN6_01104).

Further reactions
Phosphoenolpyruvate => Pyruvate. ATP + Pyruvate <=> ADP + Phosphoenolpyruvate (R00200, EC 2.7.1.40). Catalysed by pyruvate kinase: pykF (HN6_00718).
Pyruvate => Acetyl phosphate. Pyruvate + Orthophosphate + Oxygen <=> Acetyl phosphate + Hydrogen peroxide + CO2 (R00207, EC 1.2.3.3). Catalysed by pyruvate oxidase: HN6_00011, HN6_01155.
Acetyl-CoA + Formate <=> Pyruvate. Acetyl-CoA + Formate <=> CoA + Pyruvate (R00212, EC 2.3.1.54). Catalysed by formate C-acetyltransferase: pflD (HN6_01623).
Pyruvate => Oxaloacetate. ATP + Pyruvate + HCO3- <=> ADP + Orthophosphate + Oxaloacetate (R00344, EC 6.4.1.1). Catalysed by pyruvate carboxylase: pycA (HN6_00580).
Acetyl-CoA => Malonyl-CoA. ATP + Acetyl-CoA + HCO3- <=> ADP + Orthophosphate + Malonyl-CoA (R00742, EC 6.4.1.2). Catalysed by acetyl-CoA carboxylase, biotin carboxylase subunit: accC (HN6_00425); acetyl-CoA carboxylase carboxyl transferase subunit alpha: accA (HN6_00427); acetyl-CoA carboxylase carboxyl transferase subunit beta: accD (HN6_00426).
(R)-Lactate <=> Pyruvate. (R)-Lactate + NAD+ <=> Pyruvate + NADH + H+ (R00704, EC 1.1.1.28). Catalysed by D-lactate dehydrogenase: ldhA (HN6_00256), ldhD (HN6_01635).
Oxaloacetate <=> Phosphoenolpyruvate. ATP + Oxaloacetate <=> ADP + Phosphoenolpyruvate + CO2 (R00341, EC 4.1.1.49). Catalysed by phosphoenolpyruvate carboxykinase (ATP): pckA (HN6_00349).
Phosphoenolpyruvate => Pyruvate. Nucleoside triphosphate + Pyruvate <=> NDP + Phosphoenolpyruvate (R02320, EC 2.7.1.40). Catalysed by pyruvate kinase: pykF.
(S)-Malate <=> Fumarate. (S)-Malate <=> Fumarate + H2O (R01082, EC 4.2.1.2). Catalysed by fumarate hydratase, class II: fumC (HN6_01108).
(S)-Malate => (S)-Lactate. (S)-Malate <=> (S)-Lactate + CO2 (R11074, EC 4.1.1.101). Catalysed by malolactic enzyme: HN6_01094.
(S)-Lactate <=> Pyruvate. (S)-Lactate + NAD+ <=> Pyruvate + NADH + H+ (R00703, EC 1.1.1.27). Catalysed by L-lactate dehydrogenase: HN6_00573, ldh (HN6_01147), HN6_01344.
Acetaldehyde <=> Acetyl-CoA. Acetaldehyde + CoA + NAD+ <=> Acetyl-CoA + NADH + H+ (R00228, EC 1.2.1.10). Catalysed by acetaldehyde dehydrogenase / alcohol dehydrogenase: HN6_01645.
Ethanol <=> Acetaldehyde. Ethanol + NAD+ <=> Acetaldehyde + NADH + H+ (R00754, EC 1.1.1.1). Catalysed by acetaldehyde dehydrogenase / alcohol dehydrogenase: HN6_01645.
Methylglyoxal <=> (S)-Lactaldehyde. (S)-Lactaldehyde + NADP+ <=> Methylglyoxal + NADPH + H+ (R02260, EC 1.1.1.283). Catalysed by methylglyoxal/glyoxal reductase: HN6_01406.

Compounds on the reference map, across all species
Pyruvate; Acetyl-CoA; Acetate; Oxaloacetate; Succinate; Formate; Thiamin diphosphate; Phosphoenolpyruvate; Malonyl-CoA; Acetaldehyde; Fumarate; (S)-Malate; (S)-Lactate; Acetyl phosphate; (R)-Lactate; Acetoacetyl-CoA; (S)-Lactaldehyde; Ethanol; Methylglyoxal; (R)-Lactaldehyde; (R)-2-Hydroxybutane-1,2,4-tricarboxylate; (R)-2-Ethylmalate; alpha-Isopropylmalate; Acetylenedicarboxylate; (R)-S-Lactoylglutathione; 2-Hydroxyethylenedicarboxylate; 2-(alpha-Hydroxyethyl)thiamine diphosphate; Acetyl adenylate; 2-Propylmalate; Enzyme N6-(lipoyl)lysine; Enzyme N6-(dihydrolipoyl)lysine; [Dihydrolipoyllysine-residue acetyltransferase] S-acetyldihydrolipoyllysine

Modules complete in this genome
Phosphate acetyltransferase-acetate kinase pathway, acetyl-CoA => acetate (M00579)
Pyruvate oxidation, pyruvate => acetyl-CoA (M00307)

Related pathways
Glycolysis / Gluconeogenesis; Citrate cycle (TCA cycle); Fatty acid biosynthesis; Alanine, aspartate and glutamate metabolism; Glycine, serine and threonine metabolism; Valine, leucine and isoleucine biosynthesis; Lysine biosynthesis; Glyoxylate and dicarboxylate metabolism; Propanoate metabolism; Butanoate metabolism; Nicotinate and nicotinamide metabolism
